Glutathione biosynthesis in Paramuricea clavata

Class: Sulfur metabolism. Proteins placed by automatic annotation (unreviewed entries).

Sub-pathway: glutathione from L-cysteine and L-glutamate
Step 1 of 2: glutamate--cysteine ligase (EC 6.3.2.2). Genes: PACLA_8A018016 (A0A7D9IAV4)
  L-cysteine + L-glutamate + ATP = gamma-L-glutamyl-L-cysteine + ADP + phosphate + H(+) [RHEA:13285]
Step 2 of 2: glutathione synthase (EC 6.3.2.3). Genes: PACLA_8A014640 (A0A6S7HT71)
  gamma-L-glutamyl-L-cysteine + glycine + ATP = glutathione + ADP + phosphate + H(+) [RHEA:13557]
Step 2 of 2: glutathione synthase (EC 6.3.2.3). Genes: PACLA_8A014640 (A0A6S7HQD8), PACLA_8A001351 (A0A6S7J0I4)
  gamma-L-glutamyl-L-cysteine + glycine + ATP = glutathione + ADP + phosphate + H(+) [RHEA:13557]
  gamma-L-glutamyl-(2S)-2-aminobutanoate + glycine + ATP = ophthalmate + ADP + phosphate + H(+) [RHEA:72075]

Not placed at a step:
Other members. Genes: PACLA_8A011193 (A0A6S7G1T0)
